D-erythroascorbate biosynthesis in Malassezia sympodialis ATCC 42132

Class: Cofactor biosynthesis. Proteins placed by automatic annotation (unreviewed entries).

Other members. Genes: MSYG_0524 (M5EAT5)
